LPS core biosynthesis in Kaistella flava (ex Peng et al. 2021)

Class: Bacterial outer membrane biogenesis. Proteins placed by automatic annotation (unreviewed entries).

Member: lipid IVA 3-deoxy-D-manno-octulosonic acid transferase (EC 2.4.99.12). Genes: Q73A0000_10955 (A0A7M2Y996)
  lipid IVA (E. coli) + CMP-3-deoxy-beta-D-manno-octulosonate = alpha-Kdo-(2->6)-lipid IVA (E. coli) + CMP + H(+) [RHEA:28066]
